Pathway: Mycolic acid biosynthesis - Alteromonas stellipolaris R10SW13
KEGG pathway aaw00074
Organism: Alteromonas stellipolaris R10SW13 (Prokaryotes > Bacteria > other Gammaproteobacteria > Alteromonas)
Genes are placed on KEGG's reference pathway by orthology. The organism may not use every step.
Class: Metabolism > Lipid metabolism

[Reactions]
- Malonyl-CoA + Acyl-carrier protein => Malonyl-[acyl-carrier protein]. Malonyl-CoA + Acyl-carrier protein <=> CoA + Malonyl-[acyl-carrier protein] (R01626, EC 2.3.1.39). Catalysed by [acyl-carrier-protein] S-malonyltransferase: AVL56_06885.
- Apo-[acyl-carrier protein] => Acyl-carrier protein. CoA + Apo-[acyl-carrier protein] <=> Adenosine 3',5'-bisphosphate + Acyl-carrier protein (R01625, EC 2.7.8.7). Catalysed by holo-[acyl-carrier protein] synthase: AVL56_03725; enterobactin synthetase component D / holo-[acyl-carrier protein] synthase: AVL56_05365.

[Other genes on the map]
- AVL56_02635: hypothetical protein [K02078]
- AVL56_06875: acyl carrier protein [K02078]
